One subsystem of 699041.3 (emmamglass/ProbioticsAndWomensHealth), a genome-scale metabolic model of Corynebacterium hindlerae: 15 reactions and 10 genes.
The model file names no subsystems; reactions are grouped by the subsystem or pathway that their identifiers have in BiGG, VMH, KEGG or MetaCyc, so a group may be only a fragment of its pathway.
The model names genes by KEGG entries, such as cbw:RR42_s3042. These are probably homologs, not this organism's own genes.

1. 3-Hydroxyacyl-Coa Dehydrogenase (C16:0), EC 1.1.1.211, 1.1.1.35
   3-Oxopalmitoyl-CoA + NADH + H+ <-> NAD + (S)-3-Hydroxyhexadecanoyl-CoA  (cytosol)
   Genes: cbw:RR42_s3042 or ccj:UL81_11415

2. Enoyl-Coa Hydratase (C16:0), EC 4.2.1.17, 4.2.1.74
   (S)-3-Hydroxyhexadecanoyl-CoA <-> (2E)-Hexadecenoyl-CoA + H2O  (cytosol)
   Genes: rpy:Y013_24455 or cei:CEPID_11440 or dex:HWD60_13890 or cei:CEPID_04165 or cei:CEPID_03730 or cei:CEPID_11445

3. 3-Hydroxyacyl-Coa Dehydrogenase (C8:0), EC 1.1.1.211, 1.1.1.35
   3-Oxooctanoyl-CoA + NADH + H+ <-> NAD + (S)-Hydroxyoctanoyl-CoA  (cytosol)
   Genes: cbw:RR42_s3042 or ccj:UL81_11415

4. Enoyl-Coa Hydratase (C8:0), EC 4.2.1.17, 4.2.1.74
   (S)-Hydroxyoctanoyl-CoA <-> (2E)-Octenoyl-CoA + H2O  (cytosol)
   Genes: rpy:Y013_24455 or cei:CEPID_11440 or dex:HWD60_13890 or cei:CEPID_04165 or cei:CEPID_03730 or cei:CEPID_11445

5. 3-Hydroxyacyl-Coa Dehydrogenase (C10:0), EC 1.1.1.211, 1.1.1.35
   3-Oxodecanoyl-CoA + NADH + H+ <-> NAD + (S)-Hydroxydecanoyl-CoA  (cytosol)
   Genes: cbw:RR42_s3042 or ccj:UL81_11415

6. Enoyl-Coa Hydratase (C10:0), EC 4.2.1.17, 4.2.1.74
   (S)-Hydroxydecanoyl-CoA <-> (2E)-Decenoyl-CoA + H2O  (cytosol)
   Genes: rpy:Y013_24455 or cei:CEPID_11440 or dex:HWD60_13890 or cei:CEPID_04165 or cei:CEPID_03730 or cei:CEPID_11445

7. 3-Hydroxyacyl-Coa Dehydrogenase (C12:0), EC 1.1.1.211, 1.1.1.35
   3-Oxododecanoyl-CoA + NADH + H+ <-> NAD + (S)-3-Hydroxydodecanoyl-CoA  (cytosol)
   Genes: cbw:RR42_s3042 or ccj:UL81_11415

8. Enoyl-Coa Hydratase (C12:0), EC 4.2.1.17, 4.2.1.74
   (S)-3-Hydroxydodecanoyl-CoA <-> (2E)-Dodecenoyl-CoA + H2O  (cytosol)
   Genes: rpy:Y013_24455 or cei:CEPID_11440 or dex:HWD60_13890 or cei:CEPID_04165 or cei:CEPID_03730 or cei:CEPID_11445

9. 3-Hydroxyacyl-Coa Dehydrogenase (C14:0), EC 1.1.1.211, 1.1.1.35
   3-Oxotetradecanoyl-CoA + NADH + H+ <-> NAD + (S)-3-Hydroxytetradecanoyl-CoA  (cytosol)
   Genes: cbw:RR42_s3042 or ccj:UL81_11415

10. Enoyl-Coa Hydratase (C14:0), EC 4.2.1.17, 4.2.1.74
   (S)-3-Hydroxytetradecanoyl-CoA <-> (2E)-Tetradecenoyl-CoA + H2O  (cytosol)
   Genes: rpy:Y013_24455 or cei:CEPID_11440 or dex:HWD60_13890 or cei:CEPID_04165 or cei:CEPID_03730 or cei:CEPID_11445

11. (3S)-3-Hydroxyacyl-CoA hydro-lyase, EC 4.2.1.-, 4.2.1.134, 4.2.1.17
   (S)-3-Hydroxyacyl-CoA <-> trans-2-Enoyl-CoA + H2O  (cytosol)
   Genes: dex:HWD60_13890

12. Palmitoyl-Coa Deacylase, EC 3.1.2.2, 3.1.2.22
   H2O + Palmitoyl-CoA -> CoA + H+ + Palmitate  (cytosol)
   Genes: led:BBK82_20585

13. Acetyl-Coa C-Acyltransferase, Putative / 3-Ketoacyl-Coa Thiolase, Putative, EC 2.3.1.16, 2.3.1.9
   Acetyl-CoA + Butyryl-CoA <-> CoA + 3-Oxohexanoyl-CoA  (cytosol)
   Genes: car:cauri_0868

14. 3-Hydroxyacyl-Coa Dehydrogenase (C6:0), EC 1.1.1.211, 1.1.1.35
   3-Oxohexanoyl-CoA + NADH + H+ <-> NAD + (S)-Hydroxyhexanoyl-CoA  (cytosol)
   Genes: cbw:RR42_s3042 or ccj:UL81_11415

15. Enoyl-Coa Hydratase (C6:0), EC 4.2.1.-, 4.2.1.17, 4.2.1.74
   (S)-Hydroxyhexanoyl-CoA <-> (2E)-Hexenoyl-CoA + H2O  (cytosol)
   Genes: rpy:Y013_24455 or cei:CEPID_11440 or dex:HWD60_13890 or cei:CEPID_04165 or cei:CEPID_03730 or cei:CEPID_11445

Genes: rpy:Y013_24455, cei:CEPID_11440, dex:HWD60_13890, cei:CEPID_04165, cei:CEPID_03730, cei:CEPID_11445, cbw:RR42_s3042, ccj:UL81_11415, led:BBK82_20585, car:cauri_0868

Subsystem: Fatty acid elongation